Glycerophospholipid metabolism in Oceanisphaera profunda

Class: Membrane lipid metabolism. Proteins placed by automatic annotation (unreviewed entries).

Member: glycerol-3-phosphate dehydrogenase [NAD(P)(+)] (EC 1.1.1.94); glycerol-3-phosphate dehydrogenase (NAD(+)) (EC 1.1.1.8). Genes: gpsA (CBP31_06250, A0A1Y0D512)
  sn-glycerol 3-phosphate + NAD(+) = dihydroxyacetone phosphate + NADH + H(+) [RHEA:11092]
  sn-glycerol 3-phosphate + NADP(+) = dihydroxyacetone phosphate + NADPH + H(+) [RHEA:11096]
